EMBL GEMs Salimicrobium flavidum DSM 23127: Nucleotide Metabolism
Organism: Salimicrobium flavidum DSM 23127
4 reactions and 4 genes.
The model file names no subsystems; reactions are grouped by the subsystem or pathway that their identifiers have in BiGG, VMH, KEGG or MetaCyc, so a group may be only a fragment of its pathway.

- AMP + Inorganic triphosphate <=> ADP + Diphosphate in the cytosol. Adenylate kinase (Inorganic triphosphate) (EC 2.7.4.3), encoded by WP_076560391.1.
- CMP + H+ + H2O => Ammonium + UMP in the cytosol. CMP deaminase (EC 3.5.4.12), encoded by WP_076556348.1.
- ATP + Ammonium + UTP => ADP + CTP + 2 H+ + Phosphate in the cytosol. CTP synthase  NH3 (EC 6.3.4.2), encoded by WP_076557262.1.
- H+ + H2O + 5-Methylcytosine <=> Ammonium + Thymine in the cytosol. 5-Methylcytosine aminohydrolase (EC 3.5.4.1), encoded by WP_076559610.1.

Genes: WP_076560391.1, WP_076556348.1, WP_076557262.1, WP_076559610.1